Organism: Vanilla planifolia
Source: MapMan bin assignment (PLAZA 5.0)

Genes assigned to this bin (9):
HPP92_005397, HPP92_006633, HPP92_008972, HPP92_012660, HPP92_014726, HPP92_020732, HPP92_022183, HPP92_022195, HPP92_025773

MapMan bin: Solute transport > channels > MIP family > plasma membrane intrinsic protein (PIP)
Identifier: 24.3.1.2
Parent bin: Solute transport > channels > MIP family
